Organism: Tsukamurella asaccharolytica. Proteins placed by automatic annotation (unreviewed entries).

Sub-pathway: (S)-allantoin from urate
Step 1 of 3: factor independent urate hydroxylase (EC 1.7.3.3). Genes: pucL (FK529_14610, A0A5C5R5R9)
  urate + O2 + H2O = 5-hydroxyisourate + H2O2 [RHEA:21368]

Pathway: urate degradation (purine metabolism) in Tsukamurella asaccharolytica.
